Organism: Acinetobacter beijerinckii CIP 110307. Proteins placed by automatic annotation (unreviewed entries).

Sub-pathway: 2-hydroxy-3-oxobutyl phosphate from D-ribulose 5-phosphate
Step 1 of 1: 3,4-dihydroxy-2-butanone-4-phosphate synthase (EC 4.1.99.12). Genes: ribB (F933_01721, N9E9X8), ribB (F933_00173, N9EF04)
  D-ribulose 5-phosphate = (2S)-2-hydroxy-3-oxobutyl phosphate + formate + H(+) [RHEA:18457]

Sub-pathway: 5-amino-6-(D-ribitylamino)uracil from GTP
Step 1 of 4: GTP cyclohydrolase II (EC 3.5.4.25). Genes: ribA (F933_01415, N9FI19)
  GTP + 4 H2O = 2,5-diamino-6-hydroxy-4-(5-phosphoribosylamino)-pyrimidine + formate + 2 phosphate + 3 H(+) [RHEA:23704]
Step 2 of 4: diaminohydroxyphosphoribosylaminopyrimidine deaminase (EC 3.5.4.26); 5-amino-6-(5-phosphoribosylamino)uracil reductase (EC 1.1.1.193). Genes: F933_02071 (N9E796)
  2,5-diamino-6-hydroxy-4-(5-phosphoribosylamino)-pyrimidine + H2O + H(+) = 5-amino-6-(5-phospho-D-ribosylamino)uracil + NH4(+) [RHEA:21868]
  5-amino-6-(5-phospho-D-ribitylamino)uracil + NADP(+) = 5-amino-6-(5-phospho-D-ribosylamino)uracil + NADPH + H(+) [RHEA:17845]

Sub-pathway: riboflavin from 2-hydroxy-3-oxobutyl phosphate and 5-amino-6-(D-ribitylamino)uracil
Step 1 of 2: 6,7-dimethyl-8-ribityllumazine synthase (EC 2.5.1.78). Genes: ribH (F933_01722, N9FQZ7)
  (2S)-2-hydroxy-3-oxobutyl phosphate + 5-amino-6-(D-ribitylamino)uracil = 6,7-dimethyl-8-(1-D-ribityl)lumazine + phosphate + 2 H2O + H(+) [RHEA:26152]

Pathway: riboflavin biosynthesis (cofactor biosynthesis) in Acinetobacter beijerinckii CIP 110307.
